Pyridoxal 5'-phosphate salvage in Atta cephalotes

Class: Cofactor metabolism. Proteins placed by automatic annotation (unreviewed entries).

Sub-pathway: pyridoxal 5'-phosphate from pyridoxal
Step 1 of 1: pyridoxal kinase (EC 2.7.1.35). Genes: 105625145 (A0A158NWG8)
  pyridoxal + ATP = pyridoxal 5'-phosphate + ADP + H(+) [RHEA:10224]
  pyridoxine + ATP = pyridoxine 5'-phosphate + ADP + H(+) [RHEA:25108]
  pyridoxamine + ATP = pyridoxamine 5'-phosphate + ADP + H(+) [RHEA:25104]

Not placed at a step:
Other members. Genes: 105618536 (A0A158ND50), 105622868 (A0A158NQ60)
